Pyridoxine 5'-phosphate biosynthesis in Leptospirillum ferrooxidans C2-3

Class: Cofactor biosynthesis. Proteins placed by automatic annotation (unreviewed entries).

Sub-pathway: pyridoxine 5'-phosphate from D-erythrose 4-phosphate
Step 5 of 5: pyridoxine 5'-phosphate synthase (EC 2.6.99.2). Genes: pdxJ (LFE_1566, I0IPP9)
  3-amino-2-oxopropyl phosphate + 1-deoxy-D-xylulose 5-phosphate = pyridoxine 5'-phosphate + phosphate + 2 H2O + H(+) [RHEA:15265]
